A KEGG organism pathway
Organism: Clavelina lepadiformis (light-bulb sea squirt) (Eukaryotes > Animals > other Chordates > Tunicates)
Derived from the reference map by orthology, which does not show that the pathway is active here.
Only part of this genome's gene assignments is listed here.

## Reactions
  Phosphatidylcholine => (9Z,12Z,15Z)-Octadecatrienoic acid. Phosphatidylcholine + H2O <=> 1-Acyl-sn-glycero-3-phosphocholine + (9Z,12Z,15Z)-Octadecatrienoic acid (R07859, EC 3.1.1.4). Catalysed by secretory phospholipase A2: 143456509; cytosolic phospholipase A2: 143452001, 143452003, 143452479; calcium-independent phospholipase A2: 143449606.

This pathway is alpha-Linolenic acid metabolism - Clavelina lepadiformis (light-bulb sea squirt).
KEGG pathway clep00592
Class: Metabolism > Lipid metabolism
